AGORA2 Oceanobacillus jeddahense S5: Pyrimidine synthesis
Organism: Oceanobacillus jeddahense S5
23 reactions and 17 genes.
Reactions are grouped by the subsystem they have in other AGORA2 strains.

1. Carbamoyl-Phosphate Synthase (Glutamine-Hydrolysing) (CBPS), EC 6.3.5.5
   2 ATP + L-glutamine + Water + Bicarbonate -> 2 ADP + Carbamoyl phosphate + L-glutamate + 2 proton + hydrogenphosphate  (cytoplasm)
   Genes: (BN986_RS11285 or BN986_RS16525) and BN986_RS11280

2. aspartate carbamoyltransferase (ASPCT), EC 2.1.3.2
   L-aspartate + Carbamoyl phosphate -> N-Carbamoyl-L-aspartate + proton + hydrogenphosphate  (cytoplasm)
   Genes: BN986_RS11270

3. Dihydroorotase (DHORTS), EC 3.5.2.3
   (S)-dihydroorotate + Water <-> N-Carbamoyl-L-aspartate + proton  (cytoplasm)
   Genes: BN986_RS11275 or BN986_RS21215

4. CTP Synthase (Glutamine) (CTPS2), EC 6.3.4.2
   ATP + L-glutamine + Water + UTP -> ADP + CTP + L-glutamate + 2 proton + hydrogenphosphate  (cytoplasm)
   Genes: BN986_RS03420

5. dihydoorotic acid dehydrogenase (quinone8) (DHORD2), EC 1.3.5.2
   (S)-dihydroorotate + Ubiquinone-8 -> Orotate + Ubiquinol-8  (cytoplasm)
   Genes: BN986_RS11295 and BN986_RS11290

6. Orotidine-5-phosphate pyrophosphate phosphoribosyltransferase (OROTPT), EC 2.4.2.10
   Orotate + 5-Phospho-alpha-D-ribose 1-diphosphate -> Orotidine 5-phosphate + Diphosphate  (cytoplasm)
   Genes: BN986_RS11305

7. Orotidine-5-Phosphate Decarboxylase (OMPDC), EC 4.1.1.23
   proton + Orotidine 5-phosphate -> Carbon dioxide + UMP  (cytoplasm)
   Genes: BN986_RS11300

8. dihydroorotic acid (menaquinone-8) (DHORD5), EC 1.3.5.2
   (S)-dihydroorotate + Menaquinone 8 -> Menaquinol 8 + Orotate  (cytoplasm)
   Genes: BN986_RS11295 and BN986_RS11290

9. Uridine Kinase (ATP:Uridine) (URIK1), EC 2.7.1.213, 2.7.1.48
   ATP + Uridine -> ADP + proton + UMP  (cytoplasm)
   Genes: BN986_RS15150

10. cytidine kinase (dCTP:Cytidine) (URIK10), EC 2.7.1.48
   Cytidine + dCTP -> CMP + dCDP + proton  (cytoplasm)
   Genes: BN986_RS15150

11. cytidine kinase (dUTP:Cytidine) (URIK11), EC 2.7.1.48
   Cytidine + dUTP -> CMP + dUDP + proton  (cytoplasm)
   Genes: BN986_RS15150

12. cytidine kinase (dATP:Cytidine) (URIK12), EC 2.7.1.48
   Cytidine + dATP -> CMP + dADP + proton  (cytoplasm)
   Genes: BN986_RS15150

13. cytidine kinase (dGTP:Cytidine) (URIK13), EC 2.7.1.48
   Cytidine + dGTP -> CMP + dGDP + proton  (cytoplasm)
   Genes: BN986_RS15150

14. cytidine kinase (dTTP:Cytidine) (URIK14), EC 2.7.1.48
   Cytidine + dTTP -> CMP + dTDP + proton  (cytoplasm)
   Genes: BN986_RS15150

15. uridine kinase (GTP:Uridine) (URIK2), EC 2.7.1.48
   GTP + Uridine -> GDP + proton + UMP  (cytoplasm)
   Genes: BN986_RS15150

16. uridine kinase (ITP:Uridine) (URIK3), EC 2.7.1.48
   ITP(3-) + Uridine -> proton + IDP(3-) + UMP  (cytoplasm)
   Genes: BN986_RS15150

17. uridine kinase (UTP:Uridine) (URIK4), EC 2.7.1.48
   Uridine + UTP -> proton + UDP + UMP  (cytoplasm)
   Genes: BN986_RS15150

18. uridine kinase (dCTP:Uridine) (URIK5), EC 2.7.1.48
   dCTP + Uridine -> dCDP + proton + UMP  (cytoplasm)
   Genes: BN986_RS15150

19. uridine kinase (dUTP:Uridine) (URIK6), EC 2.7.1.48
   dUTP + Uridine -> dUDP + proton + UMP  (cytoplasm)
   Genes: BN986_RS15150

20. uridine kinase (dATP:Uridine) (URIK7), EC 2.7.1.48
   dATP + Uridine -> dADP + proton + UMP  (cytoplasm)
   Genes: BN986_RS15150

21. uridine kinase (dGTP:Uridine) (URIK8), EC 2.7.1.48
   dGTP + Uridine -> dGDP + proton + UMP  (cytoplasm)
   Genes: BN986_RS15150

22. uridine kinase (dTTP:Uridine) (URIK9), EC 2.7.1.48
   dTTP + Uridine -> dTDP + proton + UMP  (cytoplasm)
   Genes: BN986_RS15150

23. yUMP synthetase (YUMPS), EC 4.2.1.70
   alpha-D-Ribose 5-phosphate + uracil <-> Water + Pseudouridine 5-phosphate  (cytoplasm)
   Genes: (BN986_RS24010 and BN986_RS11830) or (unknown gene and BN986_RS14850 and BN986_RS25435 and unknown gene and BN986_RS11260 and unknown gene)